A KEGG organism pathway
Organism: Nonomuraea phyllanthi (Prokaryotes > Bacteria > Actinomycetota > Nonomuraea)
The steps and any description are KEGG's general ones. This genome's genes are matched to them by orthology.

## Reaction sequence 1
1. alpha-D-Glucose => alpha-D-Glucose 6-phosphate. ATP + alpha-D-Glucose <=> ADP + alpha-D-Glucose 6-phosphate (R01786, EC 2.7.1.2). Catalysed by glucokinase: GBF35_20120; glucokinase: GBF35_05535, GBF35_17675, GBF35_35365, GBF35_37990, GBF35_44960.
2. alpha-D-Glucose 6-phosphate <=> D-Fructose 6-phosphate (R13199, EC 5.3.1.9). Catalysed by glucose-6-phosphate isomerase: GBF35_21125, GBF35_33000; glucose/mannose-6-phosphate isomerase: GBF35_06670.
3. D-Fructose 6-phosphate => D-Fructose 1,6-bisphosphate. ATP + D-Fructose 6-phosphate <=> ADP + D-Fructose 1,6-bisphosphate (R00756, EC 2.7.1.11). Catalysed by ATP-dependent phosphofructokinase / diphosphate-dependent phosphofructokinase: GBF35_17845.
4. D-Fructose 1,6-bisphosphate <=> Glycerone phosphate + D-Glyceraldehyde 3-phosphate (R01068, EC 4.1.2.13). Catalysed by fructose-bisphosphate aldolase, class II: fbaA (GBF35_01520), GBF35_05075.
5. Glycerone phosphate <=> D-Glyceraldehyde 3-phosphate. D-Glyceraldehyde 3-phosphate <=> Glycerone phosphate (R01015, EC 5.3.1.1). Catalysed by triosephosphate isomerase (TIM): GBF35_33105.
6. D-Glyceraldehyde 3-phosphate <=> 3-Phospho-D-glyceroyl phosphate. D-Glyceraldehyde 3-phosphate + Orthophosphate + NAD+ <=> 3-Phospho-D-glyceroyl phosphate + NADH + H+ (R01061, EC 1.2.1.12). Catalysed by glyceraldehyde 3-phosphate dehydrogenase (phosphorylating): gap (GBF35_22460), gap (GBF35_33115).
7. 3-Phospho-D-glyceroyl phosphate <=> 3-Phospho-D-glycerate. ATP + 3-Phospho-D-glycerate <=> ADP + 3-Phospho-D-glyceroyl phosphate (R01512, EC 2.7.2.3). Catalysed by phosphoglycerate kinase: pgk (GBF35_33110).
8. 3-Phospho-D-glycerate <=> 2-Phospho-D-glycerate. 2-Phospho-D-glycerate <=> 3-Phospho-D-glycerate (R01518, EC 5.4.2.11). Catalysed by 2,3-bisphosphoglycerate-dependent phosphoglycerate mutase: GBF35_04145; 2,3-bisphosphoglycerate-dependent phosphoglycerate mutase: GBF35_28255.
9. 2-Phospho-D-glycerate <=> Phosphoenolpyruvate. 2-Phospho-D-glycerate <=> Phosphoenolpyruvate + H2O (R00658, EC 4.2.1.11). Catalysed by enolase 1/2/3: GBF35_45125, GBF35_48850.
10. Phosphoenolpyruvate => Pyruvate. ATP + Pyruvate <=> ADP + Phosphoenolpyruvate (R00200, EC 2.7.1.40). Catalysed by pyruvate kinase: pyk (GBF35_18695).

## Reaction sequence 2
1. Oxaloacetate => Phosphoenolpyruvate. GTP + Oxaloacetate <=> GDP + Phosphoenolpyruvate + CO2 (R00431, EC 4.1.1.32). Catalysed by phosphoenolpyruvate carboxykinase (GTP): GBF35_44880. Alternatively: ITP + Oxaloacetate <=> IDP + Phosphoenolpyruvate + CO2 (R00726, EC 4.1.1.32). Catalysed by phosphoenolpyruvate carboxykinase (GTP): GBF35_44880.
2. Phosphoenolpyruvate <=> 2-Phospho-D-glycerate. Reaction R00658 (GBF35_45125, GBF35_48850), as in step 9 of reaction sequence 1.
3. 2-Phospho-D-glycerate <=> 3-Phospho-D-glycerate. Reaction R01518 (GBF35_04145, GBF35_28255), as in step 8 of reaction sequence 1.
4. 3-Phospho-D-glycerate <=> 3-Phospho-D-glyceroyl phosphate. Reaction R01512 (pgk), as in step 7 of reaction sequence 1.
5. 3-Phospho-D-glyceroyl phosphate <=> D-Glyceraldehyde 3-phosphate. Reaction R01061 (gap), as in step 6 of reaction sequence 1.
6. D-Glyceraldehyde 3-phosphate <=> Glycerone phosphate. Reaction R01015 (GBF35_33105), as in step 5 of reaction sequence 1.
7. Glycerone phosphate + D-Glyceraldehyde 3-phosphate <=> D-Fructose 1,6-bisphosphate. Reaction R01068 (fbaA, GBF35_05075), as in step 4 of reaction sequence 1.
8. D-Fructose 1,6-bisphosphate => D-Fructose 6-phosphate. D-Fructose 1,6-bisphosphate + H2O <=> D-Fructose 6-phosphate + Orthophosphate (R00762, EC 3.1.3.11). Catalysed by fructose-1,6-bisphosphatase II: glpX (GBF35_44710).

## Reaction sequence 3
1. Pyruvate + Thiamin diphosphate => 2-(alpha-Hydroxyethyl)thiamine diphosphate. Pyruvate + Thiamin diphosphate <=> 2-(alpha-Hydroxyethyl)thiamine diphosphate + CO2 (R00014, EC 1.2.4.1). Catalysed by pyruvate dehydrogenase E1 component: aceE (GBF35_30830), aceE (GBF35_37960).
2. 2-(alpha-Hydroxyethyl)thiamine diphosphate + Enzyme N6-(lipoyl)lysine <=> [Dihydrolipoyllysine-residue acetyltransferase] S-acetyldihydrolipoyllysine + Thiamin diphosphate (R03270, EC 1.2.4.1). Catalysed by pyruvate dehydrogenase E1 component: aceE.
3. [Dihydrolipoyllysine-residue acetyltransferase] S-acetyldihydrolipoyllysine <=> Acetyl-CoA + Enzyme N6-(dihydrolipoyl)lysine. Acetyl-CoA + Enzyme N6-(dihydrolipoyl)lysine <=> CoA + [Dihydrolipoyllysine-residue acetyltransferase] S-acetyldihydrolipoyllysine (R02569, EC 2.3.1.12). Catalysed by pyruvate dehydrogenase E2 component (dihydrolipoyllysine-residue acetyltransferase): sucB (GBF35_17165).
Alternative to steps 1-3: Pyruvate => Acetyl-CoA. Pyruvate + CoA + NAD+ <=> Acetyl-CoA + CO2 + NADH + H+ (R00209, EC 1.2.1.104). Catalysed by pyruvate dehydrogenase E1 component: aceE; dihydrolipoyl dehydrogenase: lpdA (GBF35_17170), lpdA (GBF35_48185); pyruvate dehydrogenase E2 component (dihydrolipoyllysine-residue acetyltransferase): sucB. Alternatively: 2 Reduced ferredoxin + Acetyl-CoA + CO2 + 2 H+ <=> 2 Oxidized ferredoxin + Pyruvate + CoA (R01196, EC 1.2.7.11). Catalysed by 2-oxoglutarate/2-oxoacid ferredoxin oxidoreductase subunit alpha: GBF35_02850; 2-oxoglutarate/2-oxoacid ferredoxin oxidoreductase subunit beta: GBF35_02845.
4. Enzyme N6-(dihydrolipoyl)lysine <=> Enzyme N6-(lipoyl)lysine. Enzyme N6-(dihydrolipoyl)lysine + NAD+ <=> Enzyme N6-(lipoyl)lysine + NADH + H+ (R07618, EC 1.8.1.4). Catalysed by dihydrolipoyl dehydrogenase: lpdA.

## Further reactions
alpha-D-Glucose <=> beta-D-Glucose (R01602, EC 5.1.3.3). Catalysed by aldose 1-epimerase: GBF35_10785.
beta-D-Glucose => beta-D-Glucose 6-phosphate. ATP + beta-D-Glucose <=> ADP + beta-D-Glucose 6-phosphate (R01600, EC 2.7.1.2). Catalysed by glucokinase: GBF35_20120; glucokinase: GBF35_05535, GBF35_17675, GBF35_35365, GBF35_37990, GBF35_44960.
alpha-D-Glucose 6-phosphate <=> beta-D-Glucose 6-phosphate (R02739, EC 5.3.1.9). Catalysed by glucose-6-phosphate isomerase: GBF35_21125, GBF35_33000; glucose/mannose-6-phosphate isomerase: GBF35_06670.
alpha-D-Glucose 6-phosphate <=> beta-D-Fructose 6-phosphate (R02740, EC 5.3.1.9). Catalysed by glucose-6-phosphate isomerase: GBF35_21125, GBF35_33000; glucose/mannose-6-phosphate isomerase: GBF35_06670.
D-Fructose 6-phosphate <=> D-Fructose 1,6-bisphosphate. Diphosphate + D-Fructose 6-phosphate <=> Orthophosphate + D-Fructose 1,6-bisphosphate (R00764, EC 2.7.1.90). Catalysed by ATP-dependent phosphofructokinase / diphosphate-dependent phosphofructokinase: GBF35_17845.
Pyruvate <=> Phosphoenolpyruvate. ATP + Pyruvate + H2O <=> AMP + Phosphoenolpyruvate + Orthophosphate (R00199, EC 2.7.9.2). Catalysed by pyruvate, water dikinase: GBF35_25460.
Pyruvate <=> Phosphoenolpyruvate. ATP + Pyruvate + Orthophosphate <=> AMP + Phosphoenolpyruvate + Diphosphate (R00206, EC 2.7.9.1). Catalysed by pyruvate, orthophosphate dikinase: ppdK (GBF35_11980).
Acetyl-CoA => Acetate. ATP + Acetate + CoA <=> ADP + Acetyl-CoA + Orthophosphate (R00229, EC 6.2.1.13). Catalysed by acetate---CoA ligase (ADP-forming): GBF35_46435.
Acetate => Acetyl-CoA. ATP + Acetate + CoA <=> AMP + Diphosphate + Acetyl-CoA (R00235, EC 6.2.1.1). Catalysed by acetyl-CoA synthetase: acs (GBF35_02025), GBF35_10075.
Acetaldehyde <=> Acetate. Acetaldehyde + NAD+ + H2O <=> Acetate + NADH + H+ (R00710, EC 1.2.1.3). Catalysed by aldehyde dehydrogenase (NAD+): GBF35_03425, GBF35_07645, GBF35_28385, GBF35_39245, GBF35_42310, GBF35_46515.
Ethanol <=> Acetaldehyde. Ethanol + NADP+ <=> Acetaldehyde + NADPH + H+ (R00746, EC 1.1.1.2). Catalysed by alcohol dehydrogenase (NADP+): GBF35_24440.
Ethanol <=> Acetaldehyde. Ethanol + NAD+ <=> Acetaldehyde + NADH + H+ (R00754, EC 1.1.1.1). Catalysed by S-(hydroxymethyl)glutathione dehydrogenase / alcohol dehydrogenase: GBF35_43370; alcohol dehydrogenase, propanol-preferring: GBF35_17295, GBF35_19520.
D-Glucose 1-phosphate <=> alpha-D-Glucose 6-phosphate (R00959, EC 5.4.2.2). Catalysed by phosphoglucomutase: GBF35_33800.
D-Glucose => alpha-D-Glucose 6-phosphate. Protein N(pi)-phospho-L-histidine + D-Glucose <=> Protein histidine + alpha-D-Glucose 6-phosphate (R02738, EC 2.7.1.199). Catalysed by sugar PTS system EIIA component: GBF35_06810.
Salicin => Salicin 6-phosphate. Protein N(pi)-phospho-L-histidine + Salicin <=> Protein histidine + Salicin 6-phosphate (R04394, EC 2.7.1.-). Catalysed by sugar PTS system EIIA component: GBF35_06810.
Salicin 6-phosphate => beta-D-Glucose 6-phosphate. Salicin 6-phosphate + H2O <=> Salicyl alcohol + beta-D-Glucose 6-phosphate (R05134, EC 3.2.1.86). Catalysed by 6-phospho-beta-glucosidase: GBF35_20745.
Arbutin => Arbutin 6-phosphate. Protein N(pi)-phospho-L-histidine + Arbutin <=> Protein histidine + Arbutin 6-phosphate (R05132, EC 2.7.1.-). Catalysed by sugar PTS system EIIA component: GBF35_06810.
Arbutin 6-phosphate => beta-D-Glucose 6-phosphate. Arbutin 6-phosphate + H2O <=> Hydroquinone + beta-D-Glucose 6-phosphate (R05133, EC 3.2.1.86). Catalysed by 6-phospho-beta-glucosidase: GBF35_20745.

This pathway is Glycolysis / Gluconeogenesis - Nonomuraea phyllanthi.
KEGG pathway now00010
Class: Metabolism > Carbohydrate metabolism

## Modules complete in this genome
Glycolysis, core module involving three-carbon compounds (M00002)
Gluconeogenesis, oxaloacetate => fructose-6P (M00003)
Glycolysis (Embden-Meyerhof pathway), glucose => pyruvate (M00001)
Pyruvate oxidation, pyruvate => acetyl-CoA (M00307)
